A KEGG organism pathway
Organism: Gallibacterium anatis (Prokaryotes > Bacteria > other Gammaproteobacteria > Gallibacterium)
Derived from the reference map by orthology, which does not show that the pathway is active here.

Reaction sequence 1 (genes listed for only part of it):
1. Acetyl-CoA + Oxaloacetate <=> Citrate. Citrate + CoA <=> Acetyl-CoA + H2O + Oxaloacetate (R00351, EC 2.3.3.1, 2.3.3.5). Catalysed by citrate synthase: UMN179_00397; 2-methylcitrate synthase: UMN179_00523.
2. Citrate <=> cis-Aconitate. Citrate <=> cis-Aconitate + H2O (R01325, EC 4.2.1.3). Catalysed by aconitate hydratase 2 / 2-methylisocitrate dehydratase: UMN179_01929.
3. cis-Aconitate <=> Isocitrate. Isocitrate <=> cis-Aconitate + H2O (R01900, EC 4.2.1.3). Catalysed by aconitate hydratase 2 / 2-methylisocitrate dehydratase: UMN179_01929.
4. Isocitrate => Glyoxylate. Reaction R00479. No gene is listed for this step.
5. Acetyl-CoA + Glyoxylate => (S)-Malate. Reaction R00472 or R00473 then R10612. No gene is listed for this step.
6. (S)-Malate <=> Oxaloacetate. (S)-Malate + NAD+ <=> Oxaloacetate + NADH + H+ (R00342, EC 1.1.1.37). Catalysed by malate dehydrogenase: UMN179_00272.

Further reactions:
  2-Phosphoglycolate => Glycolate. 2-Phosphoglycolate + H2O <=> Glycolate + Orthophosphate (R01334, EC 3.1.3.18). Catalysed by phosphoglycolate phosphatase: UMN179_01675.
  Hydrogen peroxide => Oxygen. 2 Hydrogen peroxide <=> Oxygen + 2 H2O (R00009, EC 1.11.1.6). Catalysed by catalase: UMN179_00526.
  Glycine => L-Serine. 5,10-Methylenetetrahydrofolate + Glycine + H2O <=> Tetrahydrofolate + L-Serine (R00945, EC 2.1.2.1). Catalysed by glycine hydroxymethyltransferase: UMN179_00690.
  Hydroxypyruvate => D-Glycerate. D-Glycerate + NAD+ <=> Hydroxypyruvate + NADH + H+ (R01388, EC 1.1.1.29, 1.1.1.81). Catalysed by glycerate dehydrogenase: UMN179_02222; glyoxylate/hydroxypyruvate/2-ketogluconate reductase: UMN179_01694.
  Hydroxypyruvate => D-Glycerate. D-Glycerate + NADP+ <=> Hydroxypyruvate + NADPH + H+ (R01392, EC 1.1.1.79, 1.1.1.81). Catalysed by glyoxylate/hydroxypyruvate/2-ketogluconate reductase: UMN179_01694.
  Glycine => Ammonia. Glycine + Tetrahydrofolate + NAD+ <=> 5,10-Methylenetetrahydrofolate + Ammonia + CO2 + NADH + H+ (R01221, EC 1.4.1.27). Catalysed by dihydrolipoyl dehydrogenase: UMN179_02185.
  Formate <=> CO2. Formate + NAD+ <=> H+ + CO2 + NADH (R00519, EC 1.17.1.9). Catalysed by formate dehydrogenase major subunit: UMN179_01834, UMN179_01835; formate dehydrogenase iron-sulfur subunit: UMN179_01833; formate dehydrogenase subunit gamma: UMN179_01832.
  Glycolate <=> Glyoxylate. Glycolate + NADP+ <=> Glyoxylate + NADPH + H+ (R00465, EC 1.1.1.79). Catalysed by glyoxylate/hydroxypyruvate/2-ketogluconate reductase: UMN179_01694.
  Glycolate <=> Glyoxylate. Glycolate + NAD+ <=> Glyoxylate + NADH + H+ (R00717, EC 1.1.1.29). Catalysed by glycerate dehydrogenase: UMN179_02222.
  L-Glutamate => L-Glutamine. ATP + L-Glutamate + Ammonia <=> ADP + Orthophosphate + L-Glutamine (R00253, EC 6.3.1.2). Catalysed by glutamine synthetase: UMN179_01798.
  D-Glycerate => 2-Phospho-D-glycerate. D-Glycerate + ATP <=> 2-Phospho-D-glycerate + ADP (R08572, EC 2.7.1.165). Catalysed by glycerate 2-kinase: UMN179_01945.
  Acetate => Acetyl-CoA. ATP + Acetate + CoA <=> AMP + Diphosphate + Acetyl-CoA (R00235, EC 6.2.1.1). Catalysed by acetyl-CoA synthetase: UMN179_00520, UMN179_00525.
  4-Hydroxy-2-oxoglutarate <=> Pyruvate + Glyoxylate (R00470, EC 4.1.3.42). Catalysed by 2-dehydro-3-deoxyphosphogluconate aldolase / (4S)-4-hydroxy-2-oxoglutarate aldolase: UMN179_01115.

Compounds on the reference map, across all species:
Oxygen; CO2; Ammonia; Pyruvate; Acetyl-CoA; L-Glutamate; 2-Oxoglutarate; Hydrogen peroxide; Oxaloacetate; Glycine; Succinate; Glyoxylate; Formate; L-Glutamine; L-Serine; Succinyl-CoA; Propanoyl-CoA; Butanoyl-CoA; (S)-Malate; Citrate; Glycolate; Hydroxypyruvate; 3-Phospho-D-glycerate; Oxalate; D-Glycerate; Glycolaldehyde; Isocitrate; Oxalyl-CoA; Acetoacetyl-CoA; cis-Aconitate; meso-Tartaric acid; 2-Phospho-D-glycerate; (S)-Methylmalonyl-CoA; Formyl-CoA; Crotonoyl-CoA; Pentanoyl-CoA; (R,R)-Tartaric acid; Dihydroxyfumarate; 2-Phosphoglycolate; 4-Hydroxy-2-oxoglutarate; 2-Hydroxy-3-oxopropanoate; D-Ribulose 1,5-bisphosphate; (R)-Methylmalonyl-CoA; Ethylene glycol; Mesaconate; 3-Ethylmalate; 3-Oxalomalate; 3-Propylmalate; Formyl phosphate; 2-Hydroxy-3-oxoadipate; 2-Hydroxy-3-oxosuccinate; trans-2,3-Epoxysuccinate; (R)-3-Hydroxybutanoyl-CoA; L-threo-3-Methylaspartate; L-Malyl-CoA; L-erythro-3-Methylmalyl-CoA; 2-Methylfumaryl-CoA; N-Formylderivatives; (2S)-Ethylmalonyl-CoA; (2S)-Methylsuccinyl-CoA; (2R)-Ethylmalonyl-CoA

Name of this pathway: Glyoxylate and dicarboxylate metabolism - Gallibacterium anatis
KEGG pathway gan00630
Class: Metabolism > Carbohydrate metabolism
